Galactose metabolism in Lutzomyia longipalpis

Class: Carbohydrate metabolism. Proteins placed by automatic annotation (unreviewed entries).

Member: aldose 1-epimerase (EC 5.1.3.3). Genes: LLOJ004313 (A0A1B0GI99)
  alpha-D-glucose = beta-D-glucose [RHEA:10264]
  alpha-D-galactose = beta-D-galactose [RHEA:28675]
Member: UDP-glucose--hexose-1-phosphate uridylyltransferase (EC 2.7.7.12). Genes: LLOJ006868 (A0A1B0EZM3)
  alpha-D-galactose 1-phosphate + UDP-alpha-D-glucose = alpha-D-glucose 1-phosphate + UDP-alpha-D-galactose [RHEA:13989]
Member: aldose 1-epimerase (EC 5.1.3.3). Genes: LLOJ007023 (A0A1B0CQ74)
  alpha-D-galactose = beta-D-galactose [RHEA:28675]
